Organism: Actinomadura mexicana. Proteins placed by automatic annotation (unreviewed entries).

Sub-pathway: IMP from hypoxanthine
Step 1 of 1: hypoxanthine phosphoribosyltransferase (EC 2.4.2.8). Genes: SAMN06265355_12912 (A0A239HAS8)
  IMP + diphosphate = hypoxanthine + 5-phospho-alpha-D-ribose 1-diphosphate [RHEA:17973]
  GMP + diphosphate = guanine + 5-phospho-alpha-D-ribose 1-diphosphate [RHEA:25424]

Pathway: IMP biosynthesis via salvage pathway (purine metabolism) in Actinomadura mexicana.
